Aminoacyl-tRNA biosynthesis - Porphyromonas crevioricanis
KEGG pathway pcre00970
Organism: Porphyromonas crevioricanis (Prokaryotes > Bacteria > Bacteroidota > Porphyromonas)
Projected from a reference pathway through KEGG orthologs, so not all of it need apply to this organism.
Class: Genetic Information Processing > Translation

Reactions
* L-Tyrosine => L-Tyrosyl-tRNA(Tyr). ATP + L-Tyrosine + tRNA(Tyr) <=> AMP + Diphosphate + L-Tyrosyl-tRNA(Tyr) (R02918, EC 6.1.1.1). Catalysed by tyrosyl-tRNA synthetase: tyrS (NCTC12858_00094).
* L-Alanine => L-Alanyl-tRNA. ATP + L-Alanine + tRNA(Ala) <=> AMP + Diphosphate + L-Alanyl-tRNA (R03038, EC 6.1.1.7). Catalysed by alanyl-tRNA synthetase: alaS (NCTC12858_00761).
* L-Arginine => L-Arginyl-tRNA(Arg). ATP + L-Arginine + tRNA(Arg) <=> AMP + Diphosphate + L-Arginyl-tRNA(Arg) (R03646, EC 6.1.1.19). Catalysed by arginyl-tRNA synthetase: argS (NCTC12858_01529).
* L-Asparagine => L-Asparaginyl-tRNA(Asn). ATP + L-Asparagine + tRNA(Asn) <=> AMP + Diphosphate + L-Asparaginyl-tRNA(Asn) (R03648, EC 6.1.1.22). Catalysed by asparaginyl-tRNA synthetase: asnS (NCTC12858_00896).
* L-Cysteine => L-Cysteinyl-tRNA(Cys). ATP + L-Cysteine + tRNA(Cys) <=> AMP + Diphosphate + L-Cysteinyl-tRNA(Cys) (R03650, EC 6.1.1.16). Catalysed by cysteinyl-tRNA synthetase: cysS (NCTC12858_00413).
* L-Glutamine => Glutaminyl-tRNA. ATP + L-Glutamine + tRNA(Gln) <=> AMP + Diphosphate + Glutaminyl-tRNA (R03652, EC 6.1.1.18). Catalysed by glutaminyl-tRNA synthetase: glnS (NCTC12858_00721).
* Glycine => Glycyl-tRNA(Gly). ATP + Glycine + tRNA(Gly) <=> AMP + Diphosphate + Glycyl-tRNA(Gly) (R03654, EC 6.1.1.14). Catalysed by glycyl-tRNA synthetase: glyQS (NCTC12858_01595).
* L-Histidine => L-Histidyl-tRNA(His). ATP + L-Histidine + tRNA(His) <=> AMP + Diphosphate + L-Histidyl-tRNA(His) (R03655, EC 6.1.1.21). Catalysed by histidyl-tRNA synthetase: hisS (NCTC12858_01440).
* L-Isoleucine => L-Isoleucyl-tRNA(Ile). ATP + L-Isoleucine + tRNA(Ile) <=> AMP + Diphosphate + L-Isoleucyl-tRNA(Ile) (R03656, EC 6.1.1.5). Catalysed by isoleucyl-tRNA synthetase: ileS (NCTC12858_00767).
* L-Leucine => L-Leucyl-tRNA. ATP + L-Leucine + tRNA(Leu) <=> AMP + Diphosphate + L-Leucyl-tRNA (R03657, EC 6.1.1.4). Catalysed by leucyl-tRNA synthetase: leuS (NCTC12858_00734).
* L-Lysine => L-Lysyl-tRNA. ATP + L-Lysine + tRNA(Lys) <=> AMP + Diphosphate + L-Lysyl-tRNA (R03658, EC 6.1.1.6). Catalysed by lysyl-tRNA synthetase, class II: lysU (NCTC12858_01159).
* L-Methionine => L-Methionyl-tRNA. ATP + L-Methionine + tRNA(Met) <=> AMP + Diphosphate + L-Methionyl-tRNA (R03659, EC 6.1.1.10). Catalysed by methionyl-tRNA synthetase: metG (NCTC12858_00138).
* L-Methionyl-tRNA + 10-Formyltetrahydrofolate <=> Tetrahydrofolate + N-Formylmethionyl-tRNA (R03940, EC 2.1.2.9). Catalysed by methionyl-tRNA formyltransferase: fmt (NCTC12858_01136).
* L-Phenylalanine => L-Phenylalanyl-tRNA(Phe). ATP + L-Phenylalanine + tRNA(Phe) <=> AMP + Diphosphate + L-Phenylalanyl-tRNA(Phe) (R03660, EC 6.1.1.20). Catalysed by phenylalanyl-tRNA synthetase alpha chain: pheS (NCTC12858_00101); phenylalanyl-tRNA synthetase beta chain: pheT (NCTC12858_00120).
* L-Proline => L-Prolyl-tRNA(Pro). ATP + L-Proline + tRNA(Pro) <=> AMP + Diphosphate + L-Prolyl-tRNA(Pro) (R03661, EC 6.1.1.15). Catalysed by prolyl-tRNA synthetase: proS (NCTC12858_00910).
* L-Serine => L-Seryl-tRNA(Ser). ATP + L-Serine + tRNA(Ser) <=> AMP + Diphosphate + L-Seryl-tRNA(Ser) (R03662, EC 6.1.1.11). Catalysed by seryl-tRNA synthetase: serS (NCTC12858_01810).
* L-Threonine => L-Threonyl-tRNA(Thr). ATP + L-Threonine + tRNA(Thr) <=> AMP + Diphosphate + L-Threonyl-tRNA(Thr) (R03663, EC 6.1.1.3). Catalysed by threonyl-tRNA synthetase: thrS (NCTC12858_01768).
* L-Tryptophan => L-Tryptophanyl-tRNA(Trp). ATP + L-Tryptophan + tRNA(Trp) <=> AMP + Diphosphate + L-Tryptophanyl-tRNA(Trp) (R03664, EC 6.1.1.2). Catalysed by tryptophanyl-tRNA synthetase: trpS (NCTC12858_00294).
* L-Valine => L-Valyl-tRNA(Val). ATP + L-Valine + tRNA(Val) <=> AMP + Diphosphate + L-Valyl-tRNA(Val) (R03665, EC 6.1.1.9). Catalysed by valyl-tRNA synthetase: valS_2 (NCTC12858_01840).
* L-Aspartate => L-Aspartyl-tRNA(Asp). tRNA(Asp) + L-Aspartate + ATP <=> L-Aspartyl-tRNA(Asp) + Diphosphate + AMP (R05577, EC 6.1.1.12). Catalysed by aspartyl-tRNA synthetase: aspS (NCTC12858_01423).
* L-Glutamate => L-Glutamyl-tRNA(Glu). tRNA(Glu) + L-Glutamate + ATP <=> L-Glutamyl-tRNA(Glu) + Diphosphate + AMP (R05578, EC 6.1.1.17). Catalysed by glutamyl-tRNA synthetase: gltX (NCTC12858_00080).
* L-Serine => L-Seryl-tRNA(Sec). ATP + L-Serine + tRNA(Sec) <=> AMP + Diphosphate + L-Seryl-tRNA(Sec) (R08218, EC 6.1.1.11). Catalysed by seryl-tRNA synthetase: serS.

Other genes on the map
* NCTC12858_00141: tRNA-Ala [K14218]
* NCTC12858_00297: tRNA-Ala [K14218]
* NCTC12858_01291: tRNA-Ala [K14218]
* NCTC12858_01775: tRNA-Ala [K14218]
* NCTC12858_00108: tRNA-Ala [K14218]
* NCTC12858_00683: tRNA-Arg [K14219]
* NCTC12858_01553: tRNA-Arg [K14219]
* NCTC12858_00684: tRNA-Arg [K14219]
* NCTC12858_01190: tRNA-Arg [K14219]
* NCTC12858_01607: tRNA-Arg [K14219]
* NCTC12858_00917: tRNA-Asn [K14220]
* NCTC12858_00918: tRNA-Asn [K14220]
* NCTC12858_00919: tRNA-Asn [K14220]
* NCTC12858_00920: tRNA-Asn [K14220]
* NCTC12858_00716: tRNA-Asp [K14221]
* NCTC12858_01822: tRNA-Cys [K14222]
* NCTC12858_00224: tRNA-Gln [K14223]
* NCTC12858_00632: tRNA-Gln [K14223]
* NCTC12858_00906: tRNA-Glu [K14224]
* NCTC12858_00908: tRNA-Glu [K14224]
* NCTC12858_01141: tRNA-Gly [K14225]
* NCTC12858_01139: tRNA-Gly [K14225]
* NCTC12858_00398: tRNA-Gly [K14225]
* NCTC12858_01654: tRNA-Gly [K14225]
* NCTC12858_01883: tRNA-His [K14226]
* NCTC12858_00109: tRNA-Ile [K14227]
* NCTC12858_01776: tRNA-Ile [K14227]
* NCTC12858_00298: tRNA-Ile [K14227]
* NCTC12858_01290: tRNA-Ile [K14227]
* NCTC12858_00522: tRNA-Leu [K14228]
* NCTC12858_01652: tRNA-Leu [K14228]
* NCTC12858_01140: tRNA-Leu [K14228]
* NCTC12858_01461: tRNA-Leu [K14228]
* NCTC12858_01653: tRNA-Ser [K14228]
* NCTC12858_01128: tRNA-Lys [K14229]
* NCTC12858_01534: tRNA-Lys [K14229]
* NCTC12858_01129: tRNA-Lys [K14229]
* NCTC12858_00442: tRNA-Met [K14230]
* NCTC12858_01006: tRNA-Met [K14230]
* NCTC12858_00552: tRNA-Met [K14230]
* NCTC12858_01648: tRNA-Phe [K14231]
* NCTC12858_01436: tRNA-Pro [K14232]
* NCTC12858_01357: tRNA-Pro [K14232]
* NCTC12858_00728: tRNA-Pro [K14232]
* NCTC12858_00165: tRNA-Ser [K14233]
* NCTC12858_00647: tRNA-Ser [K14233]
* NCTC12858_00790: tRNA-Ser [K14233]
* NCTC12858_01123: tRNA-Ser [K14233]
* NCTC12858_00243: tRNA-Thr [K14234]
* NCTC12858_01837: tRNA-Thr [K14234]
* NCTC12858_01447: tRNA-Thr [K14234]
* NCTC12858_00241: tRNA-Trp [K14235]
* NCTC12858_01142: tRNA-Tyr [K14236]
* NCTC12858_00244: tRNA-Tyr [K14236]
* NCTC12858_01162: tRNA-Val [K14237]
* NCTC12858_01163: tRNA-Val [K14237]
